Tetrahydrobiopterin biosynthesis in Strongyloides papillosus

Class: Cofactor biosynthesis. Proteins placed by automatic annotation (unreviewed entries).

Other members. Genes: A0A0N5B7Q4
